Pathway: Virion - Rotavirus - Gallus gallus (chicken)
KEGG pathway gga03271
Organism: Gallus gallus (chicken) (Eukaryotes > Animals > Birds > Galliformes)
Genes are placed on KEGG's reference pathway by orthology. The organism may not use every step.
Class: Genetic Information Processing > Information processing in viruses

Genes
* ITGA2 (100857227): integrin alpha-2 isoform X1 [K06481]
* ITGB1 (374058): integrin beta-1 precursor [K05719]
